MapMan bin: RNA processing > pre-RNA splicing > spliceosome-associated non-snRNP factor activities > splicing factor (RSZ21/22)
Species: Lotus japonicus
Database: MapMan bin assignment (MapMan store resource 543)
Identifier: 16.1.4.5
Parent bin: RNA processing > pre-RNA splicing > spliceosome-associated non-snRNP factor activities

Genes assigned to this bin (2):
- lotjagi4g1v0164400
- lotjagi5g1v0067000
